A KEGG organism pathway
Organism: Delftia lacustris (Prokaryotes > Bacteria > Betaproteobacteria > Delftia)
Genes are placed on KEGG's reference pathway by orthology. The organism may not use every step.

[Genes]
  rpoB (I6G47_24565): DNA-directed RNA polymerase subunit beta [K03043; EC 2.7.7.6]
  rpoC (I6G47_24570): DNA-directed RNA polymerase subunit beta' [K03046; EC 2.7.7.6]
  rpoA (I6G47_19380): DNA-directed RNA polymerase subunit alpha [K03040; EC 2.7.7.6]
  I6G47_14420: DNA-directed RNA polymerase subunit omega [K03060; EC 2.7.7.6]

The pathway described above: RNA polymerase - Delftia lacustris
KEGG pathway dla03020
Class: Genetic Information Processing > Transcription
